L-threonine degradation via oxydo-reductase pathway in Mucilaginibacter pineti

Class: Amino-acid degradation. Proteins placed by automatic annotation (unreviewed entries).

Sub-pathway: glycine from L-threonine
Step 2 of 2: glycine C-acetyltransferase (EC 2.3.1.29). Genes: kbl (SAMN05216464_107126, A0A1G7DU40)
  glycine + acetyl-CoA = (2S)-2-amino-3-oxobutanoate + CoA [RHEA:20736]
